Fatty acid biosynthesis in Luteimonas gilva

Class: Lipid metabolism. Proteins placed by automatic annotation (unreviewed entries).

Member: enoyl-[acyl-carrier-protein] reductase (NADH) (EC 1.3.1.9). Genes: FCE95_00815 (A0A4U5JSX9)
  a 2,3-saturated acyl-[ACP] + NAD(+) = a (2E)-enoyl-[ACP] + NADH + H(+) [RHEA:10240]
Member: beta-ketoacyl-[acyl-carrier-protein] synthase III (EC 2.3.1.180). Genes: fabH (FCE95_00975, A0A4U5K1W9)
  malonyl-[ACP] + acetyl-CoA + H(+) = 3-oxobutanoyl-[ACP] + CO2 + CoA [RHEA:12080]
Member: 3-oxoacyl-[acyl-carrier-protein] reductase (EC 1.1.1.100). Genes: fabG (FCE95_00990, A0A4U5JSZ2)
  a (3R)-hydroxyacyl-[ACP] + NADP(+) = a 3-oxoacyl-[ACP] + NADPH + H(+) [RHEA:17397]
Member: beta-ketoacyl-[acyl-carrier-protein] synthase I (EC 2.3.1.41); beta-ketoacyl-[acyl-carrier-protein] synthase II (EC 2.3.1.179). Genes: fabF (FCE95_01000, A0A4U5JT04)
  a fatty acyl-[ACP] + malonyl-[ACP] + H(+) = a 3-oxoacyl-[ACP] + holo-[ACP] + CO2 [RHEA:22836]
  (9Z)-hexadecenoyl-[ACP] + malonyl-[ACP] + H(+) = 3-oxo-(11Z)-octadecenoyl-[ACP] + holo-[ACP] + CO2 [RHEA:55040]
Other members. Genes: FCE95_11020 (A0A4U5JM67), FCE95_09590 (A0A4V5ZQ05), acpP (FCE95_00995, A0A4V5ZQX6)
